A KEGG organism pathway
Organism: Dactylosporangium vinaceum NRRL B-16297 (Prokaryotes > Bacteria > Actinomycetota > Dactylosporangium)
The steps and any description are KEGG's general ones. This genome's genes are matched to them by orthology.

[Reaction sequence 1]
Step 1: D-Fructose 6-phosphate => D-Glucosamine 6-phosphate. L-Glutamine + D-Fructose 6-phosphate <=> L-Glutamate + D-Glucosamine 6-phosphate (R00768, EC 2.6.1.16). Catalysed by glutamine---fructose-6-phosphate transaminase (isomerizing): Dvina_06465, glmS (Dvina_49580).
Step 2: D-Glucosamine 6-phosphate <=> alpha-D-Glucosamine 1-phosphate. alpha-D-Glucosamine 1-phosphate <=> D-Glucosamine 6-phosphate (R02060, EC 5.4.2.10). Catalysed by phosphoglucosamine mutase: Dvina_49590.
Step 3: alpha-D-Glucosamine 1-phosphate => N-Acetyl-alpha-D-glucosamine 1-phosphate. Acetyl-CoA + alpha-D-Glucosamine 1-phosphate <=> CoA + N-Acetyl-alpha-D-glucosamine 1-phosphate (R05332, EC 2.3.1.157). Catalysed by bifunctional UDP-N-acetylglucosamine pyrophosphorylase / glucosamine-1-phosphate N-acetyltransferase: glmU (Dvina_04560).
Step 4: N-Acetyl-alpha-D-glucosamine 1-phosphate => UDP-N-acetyl-alpha-D-glucosamine. UTP + N-Acetyl-alpha-D-glucosamine 1-phosphate <=> Diphosphate + UDP-N-acetyl-alpha-D-glucosamine (R00416, EC 2.7.7.23). Catalysed by bifunctional UDP-N-acetylglucosamine pyrophosphorylase / glucosamine-1-phosphate N-acetyltransferase: glmU.
Step 5: UDP-N-acetyl-alpha-D-glucosamine => UDP-N-acetyl-3-(1-carboxyvinyl)-D-glucosamine. Phosphoenolpyruvate + UDP-N-acetyl-alpha-D-glucosamine <=> UDP-N-acetyl-3-(1-carboxyvinyl)-D-glucosamine + Orthophosphate (R00660, EC 2.5.1.7). Catalysed by UDP-N-acetylglucosamine 1-carboxyvinyltransferase: murA (Dvina_07390), murA (Dvina_44830).
Step 6: UDP-N-acetyl-3-(1-carboxyvinyl)-D-glucosamine => UDP-N-acetylmuramate. UDP-N-acetylmuramate + NAD+ <=> UDP-N-acetyl-3-(1-carboxyvinyl)-D-glucosamine + NADH + H+ (R03191, EC 1.3.1.98). Catalysed by UDP-N-acetylmuramate dehydrogenase: Dvina_03580. Alternatively: UDP-N-acetylmuramate + NADP+ <=> UDP-N-acetyl-3-(1-carboxyvinyl)-D-glucosamine + NADPH + H+ (R03192, EC 1.3.1.98). Catalysed by UDP-N-acetylmuramate dehydrogenase: Dvina_03580.

[Reaction sequence 2]
Step 1: alpha-D-Glucose => alpha-D-Glucose 6-phosphate. ATP + alpha-D-Glucose <=> ADP + alpha-D-Glucose 6-phosphate (R01786, EC 2.7.1.2). Catalysed by glucokinase: Dvina_02655, Dvina_40160, Dvina_43265, Dvina_44615. Alternatively: Polyphosphate + alpha-D-Glucose <=> Polyphosphate + alpha-D-Glucose 6-phosphate (R02189, EC 2.7.1.63). Catalysed by polyphosphate glucokinase: Dvina_27855, Dvina_40150.
Step 2: alpha-D-Glucose 6-phosphate <=> D-Glucose 1-phosphate. D-Glucose 1-phosphate <=> alpha-D-Glucose 6-phosphate (R00959, EC 5.4.2.2). Catalysed by phosphoglucomutase: Dvina_27155.
Step 3: D-Glucose 1-phosphate <=> UDP-glucose. UTP + D-Glucose 1-phosphate <=> Diphosphate + UDP-glucose (R00289, EC 2.7.7.9). Catalysed by UTP--glucose-1-phosphate uridylyltransferase: Dvina_04195.

[Reaction sequence 3]
Step 1: D-Fructose 6-phosphate <=> D-Mannose 6-phosphate. D-Mannose 6-phosphate <=> D-Fructose 6-phosphate (R00772, EC 5.3.1.8). Catalysed by mannose-6-phosphate isomerase: manA (Dvina_48590).
Step 2: D-Mannose 6-phosphate <=> D-Mannose 1-phosphate (R01818, EC 5.4.2.8). Catalysed by phosphomannomutase: Dvina_04770, Dvina_48610.
Step 3: D-Mannose 1-phosphate <=> GDP-mannose. GTP + D-Mannose 1-phosphate <=> Diphosphate + GDP-mannose (R00885, EC 2.7.7.13). Catalysed by mannose-1-phosphate guanylyltransferase: Dvina_48740.

[Reaction sequence 4]
Step 1: alpha-D-Galactose => alpha-D-Galactose 1-phosphate. ATP + alpha-D-Galactose <=> ADP + alpha-D-Galactose 1-phosphate (R01092, EC 2.7.1.6). Catalysed by galactokinase: galK (Dvina_45545).
Step 2: alpha-D-Galactose 1-phosphate <=> UDP-alpha-D-galactose. UDP-glucose + alpha-D-Galactose 1-phosphate <=> D-Glucose 1-phosphate + UDP-alpha-D-galactose (R00955, EC 2.7.7.12). Catalysed by UDPglucose--hexose-1-phosphate uridylyltransferase: galT (Dvina_45540).

[Further reactions]
* UDP-glucose => UDP-glucuronate. UDP-glucose + H2O + 2 NAD+ <=> UDP-glucuronate + 2 NADH + 2 H+ (R00286, EC 1.1.1.22). Catalysed by UDPglucose 6-dehydrogenase: Dvina_48825.
* UDP-glucose <=> UDP-alpha-D-galactose (R00291, EC 5.1.3.2). Catalysed by UDP-glucose 4-epimerase: Dvina_03720, galE (Dvina_03795), galE (Dvina_04605), Dvina_41900, Dvina_43570, Dvina_43670.
* UDP-N-acetyl-alpha-D-glucosamine <=> UDP-N-acetyl-D-mannosamine (R00420, EC 5.1.3.14). Catalysed by UDP-N-acetylglucosamine 2-epimerase (non-hydrolysing): wecB (Dvina_11395).
* Chitin => N-Acetyl-D-glucosamine. Chitin + H2O <=> N-Acetyl-D-glucosamine + Chitin (R01206, EC 3.2.1.14). Catalysed by chitinase: Dvina_04040, Dvina_11425, Dvina_32590, Dvina_33480, Dvina_45375, Dvina_50705.
* N-Acetyl-D-glucosamine 6-phosphate => D-Glucosamine 6-phosphate. N-Acetyl-D-glucosamine 6-phosphate + H2O <=> D-Glucosamine 6-phosphate + Acetate (R02059, EC 3.5.1.25). Catalysed by N-acetylglucosamine-6-phosphate deacetylase: nagA (Dvina_02660).
* Chitosan => D-Glucosaminide. Chitosan + H2O <=> D-Glucosaminide + Chitosan (R02833, EC 3.2.1.132). Catalysed by chitosanase: Dvina_07825, Dvina_29635, Dvina_33695, Dvina_42880.
* Chitin => Chitobiose. Chitin + H2O <=> Chitobiose + Chitin (R02334, EC 3.2.1.14). Catalysed by chitinase: Dvina_04040, Dvina_11425, Dvina_32590, Dvina_33480, Dvina_45375, Dvina_50705.
* Chitobiose => N-Acetyl-D-glucosamine. Chitobiose + H2O <=> 2 N-Acetyl-D-glucosamine (R00022, EC 3.2.1.52). Catalysed by beta-N-acetylhexosaminidase: Dvina_07690, Dvina_14780, Dvina_41335, Dvina_45475, Dvina_50550; hexosaminidase: Dvina_25150, Dvina_42790.
* N-Acetylmuramic acid 6-phosphate <=> N-Acetyl-D-glucosamine 6-phosphate. (R)-Lactate + N-Acetyl-D-glucosamine 6-phosphate <=> N-Acetylmuramic acid 6-phosphate + H2O (R08555, EC 4.2.1.126). Catalysed by N-acetylmuramic acid 6-phosphate etherase: murQ (Dvina_13700).
* alpha-D-Glucose 6-phosphate <=> beta-D-Fructose 6-phosphate (R02740, EC 5.3.1.9). Catalysed by glucose-6-phosphate isomerase: Dvina_10130, pgi (Dvina_34660).
* alpha-D-Glucose 6-phosphate <=> D-Fructose 6-phosphate (R13199, EC 5.3.1.9). Catalysed by glucose-6-phosphate isomerase: Dvina_10130, pgi.
* D-Glucose 1-phosphate <=> ADP-glucose. ATP + D-Glucose 1-phosphate <=> Diphosphate + ADP-glucose (R00948, EC 2.7.7.27). Catalysed by glucose-1-phosphate adenylyltransferase: glgC (Dvina_36595).
* D-Glucose 1-phosphate <=> CDP-glucose. CTP + D-Glucose 1-phosphate <=> Diphosphate + CDP-glucose (R00956, EC 2.7.7.33). Catalysed by glucose-1-phosphate cytidylyltransferase: Dvina_07585.
* D-Glucose 1-phosphate => dTDP-glucose. dTTP + D-Glucose 1-phosphate <=> Diphosphate + dTDP-glucose (R02328, EC 2.7.7.24). Catalysed by glucose-1-phosphate thymidylyltransferase: rfbA (Dvina_17765), rfbA (Dvina_36895).
* 1,4-beta-D-Xylan => D-Xylose. D-Xylose + 1,4-beta-D-Xylan <=> 1,4-beta-D-Xylan + H2O (R01433, EC 3.2.1.37). Catalysed by xylan 1,4-beta-xylosidase: Dvina_25115, Dvina_30080.
* Arabinan => L-Arabinose. Arabinan + H2O <=> Arabinan + L-Arabinose (R01762, EC 3.2.1.55). Catalysed by alpha-L-arabinofuranosidase: Dvina_26045, Dvina_30340; arabinoxylan arabinofuranohydrolase: Dvina_24390; non-reducing end alpha-L-arabinofuranosidase: Dvina_10010, Dvina_14190, Dvina_17715, Dvina_24365, Dvina_32395, Dvina_33565, Dvina_37450, Dvina_41115.
* D-Fructose => D-Fructose 6-phosphate. ATP + D-Fructose <=> ADP + D-Fructose 6-phosphate (R00760, EC 2.7.1.4). Catalysed by fructokinase: Dvina_10375.

The pathway described above: Amino sugar and nucleotide sugar metabolism - Dactylosporangium vinaceum NRRL B-16297
KEGG pathway dvc00520
Class: Metabolism > Glycan biosynthesis and metabolism

[Modules complete in this genome]
* UDP-Glc biosynthesis, Glc => UDP-Glc (M00549)
* UDP-Gal biosynthesis, Gal => UDP-Gal (M00554)
* UDP-GlcNAc biosynthesis, prokaryotes, Fru-6P => UDP-GlcNAc (M00909)
* UDP-MurNAc biosynthesis, Fru-6P => UDP-MurNAc (M00995)
* GDP-Man biosynthesis, Fru-6P => GDP-Man (M01000)
